Organism: Oxalicibacterium flavum. Proteins placed by automatic annotation (unreviewed entries).

Sub-pathway: 7,8-dihydroneopterin triphosphate from GTP
Step 1 of 1: GTP cyclohydrolase I (EC 3.5.4.16). Genes: folE2 (GCM10007205_25200, A0A8J2UNS0)
  GTP + H2O = 7,8-dihydroneopterin 3'-triphosphate + formate + H(+) [RHEA:17473]

Pathway: 7,8-dihydroneopterin triphosphate biosynthesis (cofactor biosynthesis) in Oxalicibacterium flavum.
